Organism: Lonicera japonica
Source: MapMan bin assignment (PLAZA 5.0)

Genes assigned to this bin (6):
Lj3A906G55, Lj3A906T60, Lj3A906T63, Lj7A500T119, Lj7C500T10, Lj9A710G63

MapMan bin: Cell wall organisation > cutin and suberin > cuticular lipid formation > acyl-reduction pathway > wax ester synthase and diacylglycerol acyltransferase
Identifier: 21.9.1.6.2
Parent bin: Cell wall organisation > cutin and suberin > cuticular lipid formation > acyl-reduction pathway
